Organism: Mycobacterium tuberculosis CDC1551. Proteins placed by automatic annotation (unreviewed entries).

Member: glycine oxidase (EC 1.4.3.19). Genes: MT0428 (L7N4G7)
  glycine + O2 + H2O = glyoxylate + H2O2 + NH4(+) [RHEA:11532]

Pathway: thiamine diphosphate biosynthesis (cofactor biosynthesis) in Mycobacterium tuberculosis CDC1551.
